Organism: Pseudoalteromonas byunsanensis. Proteins placed by automatic annotation (unreviewed entries).

Sub-pathway: sulfite from sulfate
Step 1 of 3: sulfate adenylyltransferase (EC 2.7.7.4). Genes: cysN (BIW53_01610, A0A1S1N8I9), cysD (BIW53_01605, A0A1S1NDN7)
  sulfate + ATP + H(+) = adenosine 5'-phosphosulfate + diphosphate [RHEA:18133]
Step 2 of 3: adenylyl-sulfate kinase (EC 2.7.1.25). Genes: cysC (BIW53_01620, A0A1S1NBU8)
  adenosine 5'-phosphosulfate + ATP = 3'-phosphoadenylyl sulfate + ADP + H(+) [RHEA:24152]
Step 3 of 3: phosphoadenylyl-sulfate reductase (thioredoxin) (EC 1.8.4.8). Genes: cysH (BIW53_14275, A0A1S1N5S1)
  [thioredoxin]-disulfide + sulfite + adenosine 3',5'-bisphosphate + 2 H(+) = [thioredoxin]-dithiol + 3'-phosphoadenylyl sulfate [RHEA:11724]

Sub-pathway: hydrogen sulfide from sulfite (NADPH route)
Step 1 of 1: assimilatory sulfite reductase (NADPH) (EC 1.8.1.2). Genes: cysI (BIW53_14280, A0A1S1N0Z0), BIW53_14285 (A0A1S1N4Y7)
  hydrogen sulfide + 3 NADP(+) + 3 H2O = sulfite + 3 NADPH + 4 H(+) [RHEA:13801]

Pathway: hydrogen sulfide biosynthesis (sulfur metabolism) in Pseudoalteromonas byunsanensis.
